A KEGG organism pathway
Organism: Candidatus Brocadia sp. Ega_18-Q3-R5-49_MAXAC.112v2 (Prokaryotes > Bacteria > Planctomycetota > Brocadia)
Genes are placed on KEGG's reference pathway by orthology. The organism may not use every step.

[Reaction sequence 1]
1) Phosphatidylethanolamine => Phosphatidyl-N-methylethanolamine. S-Adenosyl-L-methionine + Phosphatidylethanolamine <=> S-Adenosyl-L-homocysteine + Phosphatidyl-N-methylethanolamine (R02056, EC 2.1.1.17). Catalysed by phosphatidylethanolamine/phosphatidyl-N-methylethanolamine N-methyltransferase: IPI25_09485.
2) Phosphatidyl-N-methylethanolamine => Phosphatidyl-N-dimethylethanolamine. S-Adenosyl-L-methionine + Phosphatidyl-N-methylethanolamine <=> S-Adenosyl-L-homocysteine + Phosphatidyl-N-dimethylethanolamine (R03424, EC 2.1.1.71). Catalysed by phosphatidylethanolamine/phosphatidyl-N-methylethanolamine N-methyltransferase: IPI25_09485.
3) Phosphatidyl-N-dimethylethanolamine => Phosphatidylcholine. S-Adenosyl-L-methionine + Phosphatidyl-N-dimethylethanolamine <=> S-Adenosyl-L-homocysteine + Phosphatidylcholine (R01320, EC 2.1.1.71). Catalysed by phosphatidylethanolamine/phosphatidyl-N-methylethanolamine N-methyltransferase: IPI25_09485.

[Reaction sequence 2]
1) Phosphatidate => CDP-diacylglycerol. CTP + Phosphatidate <=> Diphosphate + CDP-diacylglycerol (R01799, EC 2.7.7.41). Catalysed by phosphatidate cytidylyltransferase: IPI25_03260.
2) CDP-diacylglycerol => Phosphatidylserine. CDP-diacylglycerol + L-Serine <=> CMP + Phosphatidylserine (R01800, EC 2.7.8.8). Catalysed by CDP-diacylglycerol---serine O-phosphatidyltransferase: pssA (IPI25_10010).
3) Phosphatidylserine => Phosphatidylethanolamine. Phosphatidylserine <=> Phosphatidylethanolamine + CO2 (R02055, EC 4.1.1.65). Catalysed by phosphatidylserine decarboxylase: IPI25_03630.

[Further reactions]
sn-Glycerol 3-phosphate <=> Glycerone phosphate. sn-Glycerol 3-phosphate + NAD+ <=> Glycerone phosphate + NADH + H+ (R00842, EC 1.1.1.94). Catalysed by glycerol-3-phosphate dehydrogenase (NAD(P)+): IPI25_11595.
1-Acyl-sn-glycerol 3-phosphate => Phosphatidate. Phosphatidate + CoA <=> 1-Acyl-sn-glycerol 3-phosphate + Acyl-CoA (R02241, EC 2.3.1.51). Catalysed by 1-acyl-sn-glycerol-3-phosphate acyltransferase: IPI25_05420, IPI25_08645.
sn-Glycerol 3-phosphate <=> Glycerone phosphate. sn-Glycerol 3-phosphate + NADP+ <=> Glycerone phosphate + NADPH + H+ (R00844, EC 1.1.1.94). Catalysed by glycerol-3-phosphate dehydrogenase (NAD(P)+): IPI25_11595.
sn-Glycerol 3-phosphate => 1-Acyl-sn-glycerol 3-phosphate. Acyl phosphate + sn-Glycerol 3-phosphate <=> 1-Acyl-sn-glycerol 3-phosphate + Orthophosphate (R12241, EC 2.3.1.275). Catalysed by acyl phosphate:glycerol-3-phosphate acyltransferase: plsY (IPI25_06430).
CDP-diacylglycerol => Phosphatidylglycerophosphate. CDP-diacylglycerol + sn-Glycerol 3-phosphate <=> CMP + Phosphatidylglycerophosphate (R01801, EC 2.7.8.5). Catalysed by CDP-diacylglycerol---glycerol-3-phosphate 3-phosphatidyltransferase: pgsA (IPI25_01945).
CDP-diacylglycerol + Phosphatidylglycerol => Cardiolipin. Phosphatidylglycerol + CDP-diacylglycerol <=> Cardiolipin + CMP (R02030, EC 2.7.8.41). Catalysed by cardiolipin synthase (CMP-forming): IPI25_03935.

The pathway described above: Glycerophospholipid metabolism - Candidatus Brocadia sp. Ega_18-Q3-R5-49_MAXAC.112v2
KEGG pathway broc00564
Class: Metabolism > Lipid metabolism

[Modules complete in this genome]
Phosphatidylcholine (PC) biosynthesis, PE => PC (M00091)
Phosphatidylethanolamine (PE) biosynthesis, PA => PS => PE (M00093)
